A KEGG organism pathway
Organism: Pseudoalteromonas tetraodonis (Prokaryotes > Bacteria > other Gammaproteobacteria > Pseudoalteromonas)
The steps and any description are KEGG's general ones. This genome's genes are matched to them by orthology.

Genes:
- PTET_a0951: peptidyl-prolyl cis-trans isomerase A (cyclophilin A) [K03767; EC 5.2.1.8]
- PTET_b0521: hypothetical protein [K03767; EC 5.2.1.8]

The pathway described above: Viral life cycle - HIV-1 - Pseudoalteromonas tetraodonis
KEGG pathway ptd03250
Class: Genetic Information Processing > Information processing in viruses
